FMN biosynthesis in Talaromyces stipitatus ATCC 10500

Class: Cofactor biosynthesis. Proteins placed by automatic annotation (unreviewed entries).

Sub-pathway: FMN from riboflavin (ATP route)
Step 1 of 1: riboflavin kinase (EC 2.7.1.26). Genes: TSTA_069710 (B8LT45)
  riboflavin + ATP = FMN + ADP + H(+) [RHEA:14357]
